Organism: Talaromyces pinophilus. Proteins placed by automatic annotation (unreviewed entries).

Sub-pathway: phosphatidylethanolamine from CDP-diacylglycerol
Step 2 of 2: phosphatidylserine decarboxylase (EC 4.1.1.65). Genes: PSD1 (TCE0_044f16984, A0A478ED08), PSD2 (TCE0_034r11535, A0A6V8HEH2)
  a 1,2-diacyl-sn-glycero-3-phospho-L-serine + H(+) = a 1,2-diacyl-sn-glycero-3-phosphoethanolamine + CO2 [RHEA:20828]

Not placed at a step:
Other members. Genes: TCE0_015f01481 (A0A6V8GYH2), TCE0_034r09874 (A0A6V8HKE9)

Pathway: phosphatidylethanolamine biosynthesis (phospholipid metabolism) in Talaromyces pinophilus.
